One subsystem of EMBL GEMs Syntrophobacter fumaroxidans MPOB, a genome-scale metabolic model of Syntrophobacter fumaroxidans MPOB: 3 reactions and 6 genes.
The model file names no subsystems; reactions are grouped by the subsystem or pathway that their identifiers have in BiGG, VMH, KEGG or MetaCyc, so a group may be only a fragment of its pathway.

1. FRD5, EC 1.3.99.1
   Fumarate + Menaquinol 6 → Succinate + Menaquinone 6  (cytosol)
   Genes: WP_011698851.1 and WP_011698852.1 and WP_011698853.1

2. Pyruvate carboxylase, EC 6.4.1.1
   ATP + Bicarbonate + Pyruvate → ADP + H+ + Oxaloacetate + Phosphate  (cytosol)
   Genes: WP_011697548.1 or (WP_011697334.1 and WP_011697548.1)

3. Pyruvate dehydrogenase (dihydrolipoamide dehydrogenase) reversible, EC 1.8.1.4
   NAD+ + Dihydrolipoamide → H+ + NADH + Lipoamide  (cytosol)
   Genes: WP_011699490.1

Genes: WP_011698851.1, WP_011698852.1, WP_011698853.1, WP_011697548.1, WP_011697334.1, WP_011699490.1

Subsystem: TCA cycle